One subsystem of ecModel_batch_improved (Yeast-Species-GEMs, ec_Tetrapisispora_blattae_GEM), a genome-scale metabolic model of Henningerozyma blattae: 10 reactions and 10 genes.

1. adenylate cyclase, EC 4.6.1.1
   ATP → 3',5'-cyclic AMP + diphosphate  (cytoplasm)
   Genes: I2H1B4_TETBL or I2H208_TETBL

2. catalase, EC 1.11.1.6
   2 hydrogen peroxide → 2 H2O + oxygen  (peroxisome)
   Genes: I2GUP3_TETBL

3. nicotinamidase, EC 3.5.1.19
   H2O + nicotinamide → ammonium + nicotinate  (cytoplasm)
   Genes: I2H1H5_TETBL

4. NAD nucleosidase nuclear (arm)
   H2O + NAD → pmet_r_0767  (nucleus)
   Genes: I2H9M4_TETBL or I2H8A0_TETBL or I2H4T7_TETBL or I2H7A1_TETBL or I2H319_TETBL or I2H5I4_TETBL

5. NAD nucleosidase nuclear (No1)
   pmet_r_0767 [nucleus] + 2.0129e-05 prot_I2H9M4 [cytoplasm] → ADP-ribose [nucleus] + H+ [nucleus] + nicotinamide [nucleus]
   Genes: I2H9M4_TETBL

6. NAD nucleosidase nuclear (No2)
   pmet_r_0767 [nucleus] + 2.0129e-05 prot_I2H8A0 [cytoplasm] → ADP-ribose [nucleus] + H+ [nucleus] + nicotinamide [nucleus]
   Genes: I2H8A0_TETBL

7. NAD nucleosidase nuclear (No3)
   pmet_r_0767 [nucleus] + 2.0129e-05 prot_I2H4T7 [cytoplasm] → ADP-ribose [nucleus] + H+ [nucleus] + nicotinamide [nucleus]
   Genes: I2H4T7_TETBL

8. NAD nucleosidase nuclear (No4)
   pmet_r_0767 [nucleus] + 2.0129e-05 prot_I2H7A1 [cytoplasm] → ADP-ribose [nucleus] + H+ [nucleus] + nicotinamide [nucleus]
   Genes: I2H7A1_TETBL

9. NAD nucleosidase nuclear (No5)
   pmet_r_0767 [nucleus] + 2.0129e-05 prot_I2H319 [cytoplasm] → ADP-ribose [nucleus] + H+ [nucleus] + nicotinamide [nucleus]
   Genes: I2H319_TETBL

10. NAD nucleosidase nuclear (No6)
   pmet_r_0767 [nucleus] + 2.0129e-05 prot_I2H5I4 [cytoplasm] → ADP-ribose [nucleus] + H+ [nucleus] + nicotinamide [nucleus]
   Genes: I2H5I4_TETBL

Genes: I2H1B4_TETBL, I2H208_TETBL, I2GUP3_TETBL, I2H1H5_TETBL, I2H9M4_TETBL, I2H8A0_TETBL, I2H4T7_TETBL, I2H7A1_TETBL, I2H319_TETBL, I2H5I4_TETBL

Subsystem: Longevity regulating pathway - multiple species